One subsystem of EMBL GEMs Cryobacterium psychrotolerans CGMCC 1 5382, a genome-scale metabolic model of Cryobacterium psychrotolerans CGMCC 1 5382: 81 reactions and 14 genes.
The model file names no subsystems; reactions are grouped by the subsystem or pathway that their identifiers have in BiGG, VMH, KEGG or MetaCyc, so a group may be only a fragment of its pathway.

1. 2-acyl-glycerophospho-ethanolamine acyltransferase (n-C12:0)
   2-Acyl-sn-glycero-3-phosphoethanolamine (n-C12:0) + ATP + Dodecanoate (n-C12:0) → AMP + Phosphatidylethanolamine (didodecanoyl, n-C12:0) + Diphosphate  (cytosol)

2. 2-acyl-glycerophospho-ethanolamine acyltransferase (n-C14:0)
   2-Acyl-sn-glycero-3-phosphoethanolamine (n-C14:0) + ATP + Tetradecanoate (n-C14:0) → AMP + Phosphatidylethanolamine (ditetradecanoyl, n-C14:0) + Diphosphate  (cytosol)

3. 2-acyl-glycerophospho-ethanolamine acyltransferase (n-C14:1)
   2-Acyl-sn-glycero-3-phosphoethanolamine (n-C14:1) + ATP + Tetradecenoate (n-C14:1) → AMP + Phosphatidylethanolamine (ditetradec-7-enoyl, n-C14:1) + Diphosphate  (cytosol)

4. 2-acyl-glycerophospho-ethanolamine acyltransferase (n-C16:1)
   2-Acyl-sn-glycero-3-phosphoethanolamine (n-C16:1) + ATP + Hexadecenoate (n-C16:1) → AMP + Phosphatidylethanolamine (dihexadec-9enoyl, n-C16:1) + Diphosphate  (cytosol)

5. 2-acyl-glycerophospho-ethanolamine acyltransferase (n-C18:1)
   2-Acyl-sn-glycero-3-phosphoethanolamine (n-C18:1) + ATP + Octadecenoate (n-C18:1) → AMP + Phosphatidylethanolamine (dioctadec-11-enoyl, n-C18:1) + Diphosphate  (cytosol)

6. Diacylglycerol kinase (n-C12:0)
   1,2-Diacyl-sn-glycerol (didodecanoyl, n-C12:0) + ATP → ADP + H+ + 1,2-didodecanoyl-sn-glycerol 3-phosphate  (cytosol)
   Genes: WP_092323274.1

7. CDP-diacylglycerol synthetase (n-C12:0), EC 2.7.7.41
   CTP + H+ + 1,2-didodecanoyl-sn-glycerol 3-phosphate → CDP-1,2-didodecanoylglycerol + Diphosphate  (cytosol)

8. Phosphatidylglycerol synthase (n-C12:0), EC 2.7.8.5
   CDP-1,2-didodecanoylglycerol + Glycerol 3-phosphate → CMP + H+ + Phosphatidylglycerophosphate (didodecanoyl, n-C12:0)  (cytosol)

9. Phosphatidylglycerol phosphate phosphatase (n-C14:0), EC 3.1.3.27
   H2O + Phosphatidylglycerophosphate (didodecanoyl, n-C12:0) → Phosphatidylglycerol (didodecanoyl, n-C12:0) + Phosphate  (cytosol)

10. Diacylglycerol kinase (n-C14:0)
   1,2-Diacyl-sn-glycerol (ditetradecanoyl, n-C14:0) + ATP → ADP + H+ + 1,2-ditetradecanoyl-sn-glycerol 3-phosphate  (cytosol)
   Genes: WP_092323274.1

11. CDP-diacylglycerol synthetase (n-C14:0), EC 2.7.7.41
   CTP + H+ + 1,2-ditetradecanoyl-sn-glycerol 3-phosphate → CDP-1,2-ditetradecanoylglycerol + Diphosphate  (cytosol)

12. Phosphatidylglycerol synthase (n-C14:0)
   CDP-1,2-ditetradecanoylglycerol + Glycerol 3-phosphate → CMP + H+ + Phosphatidylglycerophosphate (ditetradecanoyl, n-C14:0)  (cytosol)

13. Phosphatidylglycerol phosphate phosphatase (n-C14:0)
   H2O + Phosphatidylglycerophosphate (ditetradecanoyl, n-C14:0) → Phosphatidylglycerol (ditetradecanoyl, n-C14:0) + Phosphate  (cytosol)

14. Diacylglycerol kinase (n-C14:1)
   1,2-Diacyl-sn-glycerol (ditetradec-7-enoyl, n-C14:1) + ATP → ADP + H+ + 1,2-ditetradec-7-enoyl-sn-glycerol 3-phosphate  (cytosol)
   Genes: WP_092323274.1

15. CDP-diacylglycerol synthetase (n-C14:1), EC 2.7.7.41
   CTP + H+ + 1,2-ditetradec-7-enoyl-sn-glycerol 3-phosphate → CDP-1,2-ditetradec-7-enoylglycerol + Diphosphate  (cytosol)

16. Phosphatidylglycerol synthase (n-C14:1)
   CDP-1,2-ditetradec-7-enoylglycerol + Glycerol 3-phosphate → CMP + H+ + Phosphatidylglycerophosphate (ditetradec-7-enoyl, n-C14:1)  (cytosol)

17. Phosphatidylglycerol phosphate phosphatase (n-C14:1)
   H2O + Phosphatidylglycerophosphate (ditetradec-7-enoyl, n-C14:1) → Phosphatidylglycerol (ditetradec-7-enoyl, n-C14:1) + Phosphate  (cytosol)

18. Diacylglycerol kinase (n-C16:1)
   1,2-Diacyl-sn-glycerol (dihexadec-9-enoyl, n-C16:1) + ATP → ADP + H+ + 1,2-dihexadec-9-enoyl-sn-glycerol 3-phosphate  (cytosol)
   Genes: WP_092323274.1

19. CDP-diacylglycerol synthetase (n-C16:1), EC 2.7.7.41
   CTP + H+ + 1,2-dihexadec-9-enoyl-sn-glycerol 3-phosphate → CDP-1,2-dihexadec-9-enoylglycerol + Diphosphate  (cytosol)

20. Phosphatidylglycerol synthase (n-C16:1), EC 2.7.8.5
   CDP-1,2-dihexadec-9-enoylglycerol + Glycerol 3-phosphate → CMP + H+ + Phosphatidylglycerophosphate (dihexadec-9-enoyl, n-C16:1)  (cytosol)

21. Phosphatidylglycerol phosphate phosphatase (n-C16:1), EC 3.1.3.27
   H2O + Phosphatidylglycerophosphate (dihexadec-9-enoyl, n-C16:1) → Phosphatidylglycerol (dihexadec-9-enoyl, n-C16:1) + Phosphate  (cytosol)

22. Diacylglycerol kinase (n-C18:0)
   1,2-Diacyl-sn-glycerol (dioctadecanoyl, n-C18:0) + ATP → ADP + H+ + 1,2-dioctadecanoyl-sn-glycerol 3-phosphate  (cytosol)
   Genes: WP_092323274.1

23. CDP-diacylglycerol synthetase (n-C18:0), EC 2.7.7.41
   CTP + H+ + 1,2-dioctadecanoyl-sn-glycerol 3-phosphate → CDP-1,2-dioctadecanoylglycerol + Diphosphate  (cytosol)

24. Phosphatidylglycerol synthase (n-C18:0), EC 2.7.8.5
   CDP-1,2-dioctadecanoylglycerol + Glycerol 3-phosphate → CMP + H+ + Phosphatidylglycerophosphate (dioctadecanoyl, n-C18:0)  (cytosol)

25. Phosphatidylglycerol phosphate phosphatase (n-C18:0), EC 3.1.3.27
   H2O + Phosphatidylglycerophosphate (dioctadecanoyl, n-C18:0) → Phosphatidylglycerol (dioctadecanoyl, n-C18:0) + Phosphate  (cytosol)

26. Phosphatidylserine syntase (n-C18:0), EC 2.7.8.8
   CDP-1,2-dioctadecanoylglycerol + L-Serine → CMP + H+ + Phosphatidylserine (dioctadecanoyl, n-C18:0)  (cytosol)

27. Phosphatidylserine decarboxylase (n-C18:0), EC 4.1.1.65
   H+ + Phosphatidylserine (dioctadecanoyl, n-C18:0) → CO2 + Phosphatidylethanolamine (dioctadecanoyl, n-C18:0)  (cytosol)

28. Diacylglycerol kinase (n-C18:1)
   1,2-Diacyl-sn-glycerol (dioctadec-11-enoyl, n-C18:1) + ATP → ADP + H+ + 1,2-dioctadec-11-enoyl-sn-glycerol 3-phosphate  (cytosol)
   Genes: WP_092323274.1

29. CDP-diacylglycerol synthetase (n-C18:1), EC 2.7.7.41
   CTP + H+ + 1,2-dioctadec-11-enoyl-sn-glycerol 3-phosphate → CDP-1,2-dioctadec-11-enoylglycerol + Diphosphate  (cytosol)

30. Phosphatidylglycerol synthase (n-C18:1), EC 2.7.8.5
   CDP-1,2-dioctadec-11-enoylglycerol + Glycerol 3-phosphate → CMP + H+ + Phosphatidylglycerophosphate (dioctadec-11-enoyl, n-C18:1)  (cytosol)

31. Phosphatidylglycerol phosphate phosphatase (n-C18:1), EC 3.1.3.27
   H2O + Phosphatidylglycerophosphate (dioctadec-11-enoyl, n-C18:1) → Phosphatidylglycerol (dioctadec-11-enoyl, n-C18:1) + Phosphate  (cytosol)

32. Glycerophosphodiester phosphodiesterase (Glycerophosphoglycerol), EC 3.1.4.46
   Glycerophosphoglycerol + H2O → Glycerol + Glycerol 3-phosphate + H+  (cytosol)
   Genes: WP_092321566.1 or WP_092322184.1

33. Glycerol-3-phosphate acyltransferase (C16:0), EC 2.3.1.15
   Glycerol 3-phosphate + Palmitoyl-ACP (n-C16:0ACP) → 1-hexadecanoyl-sn-glycerol 3-phosphate + Acyl carrier protein  (cytosol)

34. 1-hexadecanoyl-sn-glycerol 3-phosphate O-acyltransferase (n-C16:0), EC 2.3.1.51
   1-hexadecanoyl-sn-glycerol 3-phosphate + Palmitoyl-ACP (n-C16:0ACP) → Acyl carrier protein + 1,2-dihexadecanoyl-sn-glycerol 3-phosphate  (cytosol)
   Genes: WP_092321468.1

35. CDP-diacylglycerol synthetase (n-C16:0), EC 2.7.7.41
   CTP + H+ + 1,2-dihexadecanoyl-sn-glycerol 3-phosphate → CDP-1,2-dihexadecanoylglycerol + Diphosphate  (cytosol)
   Genes: WP_092325212.1

36. Phosphatidylglycerol synthase (n-C16:0), EC 2.7.8.5
   CDP-1,2-dihexadecanoylglycerol + Glycerol 3-phosphate → CMP + H+ + Phosphatidylglycerophosphate (dihexadecanoyl, n-C16:0)  (cytosol)
   Genes: WP_092321460.1 or WP_092323932.1

37. Phosphatidylglycerol phosphate phosphatase (n-C16:0), EC 3.1.3.27
   H2O + Phosphatidylglycerophosphate (dihexadecanoyl, n-C16:0) → Phosphatidylglycerol (dihexadecanoyl, n-C16:0) + Phosphate  (cytosol)

38. Phosphatidylserine syntase (n-C16:0), EC 2.7.8.8
   CDP-1,2-dihexadecanoylglycerol + L-Serine → CMP + H+ + Phosphatidylserine (dihexadecanoyl, n-C16:0)  (cytosol)

39. Phosphatidylserine decarboxylase (n-C16:0), EC 4.1.1.65
   H+ + Phosphatidylserine (dihexadecanoyl, n-C16:0) → CO2 + Phosphatidylethanolamine (dihexadecanoyl, n-C16:0)  (cytosol)

40. Phosphatidate phosphatase (n-C16:0), EC 3.1.3.4
   H2O + 1,2-dihexadecanoyl-sn-glycerol 3-phosphate → 1,2-Diacyl-sn-glycerol (dihexadecanoyl, n-C16:0) + Phosphate  (cytosol)
   Genes: WP_092324764.1

41. Diacylglycerol kinase (n-C16:0), EC 2.7.1.107
   1,2-Diacyl-sn-glycerol (dihexadecanoyl, n-C16:0) + ATP → ADP + H+ + 1,2-dihexadecanoyl-sn-glycerol 3-phosphate  (cytosol)
   Genes: WP_092323274.1

42. Glycerol-3-phosphate acyltransferase (C18:0), EC 2.3.1.15
   Glycerol 3-phosphate + Octadecanoyl-ACP (n-C18:0ACP) → 1-octadecanoyl-sn-glycerol 3-phosphate + Acyl carrier protein  (cytosol)

43. 1-octadecanoyl-sn-glycerol 3-phosphate O-acyltransferase (n-C18:0), EC 2.3.1.51
   1-octadecanoyl-sn-glycerol 3-phosphate + Octadecanoyl-ACP (n-C18:0ACP) → Acyl carrier protein + 1,2-dioctadecanoyl-sn-glycerol 3-phosphate  (cytosol)

44. Glycerol-3-phosphate dehydrogenase (NAD), EC 1.1.1.94
   Glycerol 3-phosphate + NAD+ ⇌ Dihydroxyacetone phosphate + H+ + NADH  (cytosol)
   Genes: WP_092322466.1 or WP_092323653.1

45. Lysophospholipase L2 (2-acylglycerophosphoethanolamine, n-C16:0), EC 3.1.1.5
   2-Acyl-sn-glycero-3-phosphoethanolamine (n-C16:0) + H2O → Sn-Glycero-3-phosphoethanolamine + H+ + Hexadecanoate (n-C16:0)  (cytosol)
   Genes: WP_092323256.1

46. Glycerophosphodiester phosphodiesterase (Glycerophosphoethanolamine), EC 3.1.4.46
   Sn-Glycero-3-phosphoethanolamine + H2O → Ethanolamine + Glycerol 3-phosphate + H+  (cytosol)
   Genes: WP_092321566.1 or WP_092321877.1 or WP_092322184.1 or WP_092322288.1

47. 2-acyl-glycerophospho-glycerol acyltransferase (n-C16:0)
   2-Acyl-sn-glycero-3-phosphoglycerol (n-C16:0) + ATP + Hexadecanoate (n-C16:0) → AMP + Phosphatidylglycerol (dihexadecanoyl, n-C16:0) + Diphosphate  (cytosol)

48. Lysophospholipase L2 (2-acylglycerophosphoethanolamine, n-C18:0), EC 3.1.1.5
   2-Acyl-sn-glycero-3-phosphoethanolamine (n-C18:0) + H2O → Sn-Glycero-3-phosphoethanolamine + H+ + Octadecanoate (n-C18:0)  (cytosol)
   Genes: WP_092323256.1

49. 2-acyl-glycerophospho-ethanolamine acyltransferase (n-C18:0), EC 2.3.1.40
   2-Acyl-sn-glycero-3-phosphoethanolamine (n-C18:0) + ATP + Octadecanoate (n-C18:0) → AMP + Phosphatidylethanolamine (dioctadecanoyl, n-C18:0) + Diphosphate  (cytosol)

50. Phosphatidylglycerol phosphate phosphatase (periplasm, n-C16:0), EC 3.1.3.27
   H2O + Phosphatidylglycerophosphate (dihexadecanoyl, n-C16:0) → Phosphatidylglycerol (dihexadecanoyl, n-C16:0) + Phosphate  (periplasm)

51. Cardiolipin synthase (periplasmic, n-C16:0)
   2 Phosphatidylglycerol (dihexadecanoyl, n-C16:0) ⇌ Cardiolipin (tetrahexadecanoyl, n-C16:0) + Glycerol  (periplasm)
   Genes: WP_092323464.1

52. Cardiolipin hydrolase (periplasm, n-C16:0)
   Cardiolipin (tetrahexadecanoyl, n-C16:0) + H2O → H+ + 1,2-dihexadecanoyl-sn-glycerol 3-phosphate + Phosphatidylglycerol (dihexadecanoyl, n-C16:0)  (periplasm)

53. Phosphatidate phosphatase (periplasmic, n-C16:0), EC 3.1.3.4
   H2O + 1,2-dihexadecanoyl-sn-glycerol 3-phosphate → 1,2-Diacyl-sn-glycerol (dihexadecanoyl, n-C16:0) + Phosphate  (periplasm)

54. Phospholipase A2 (phosphatidate, n-C16:0) (periplasm), EC 3.1.1.4
   H2O + 1,2-dihexadecanoyl-sn-glycerol 3-phosphate → 1-hexadecanoyl-sn-glycerol 3-phosphate + H+ + Hexadecanoate (n-C16:0)  (periplasm)

55. Lysophospholipase L1 (2-acylglycerophosphotidate, n-C16:0) (periplasm), EC 3.1.1.5
   1-hexadecanoyl-sn-glycerol 3-phosphate + H2O → Glycerol 3-phosphate + H+ + Hexadecanoate (n-C16:0)  (periplasm)

56. Phospholipase A1 (phosphatidylglycerol, n-C16:0) (periplasm)
   H2O + Phosphatidylglycerol (dihexadecanoyl, n-C16:0) → 2-Acyl-sn-glycero-3-phosphoglycerol (n-C16:0) + H+ + Hexadecanoate (n-C16:0)  (periplasm)

57. Cardiolipin synthase (periplasmic, n-C12:0)
   2 Phosphatidylglycerol (didodecanoyl, n-C12:0) ⇌ Cardiolipin (tetradodecanoyl, n-C12:0) + Glycerol  (periplasm)
   Genes: WP_092323464.1

58. Cardiolipin hydrolase (periplasm, n-C12:0)
   Cardiolipin (tetradodecanoyl, n-C12:0) + H2O → H+ + 1,2-didodecanoyl-sn-glycerol 3-phosphate + Phosphatidylglycerol (didodecanoyl, n-C12:0)  (periplasm)

59. Phosphatidate phosphatase (periplasmic, n-C12:0)
   H2O + 1,2-didodecanoyl-sn-glycerol 3-phosphate → 1,2-Diacyl-sn-glycerol (didodecanoyl, n-C12:0) + Phosphate  (periplasm)

60. Cardiolipin synthase (periplasmic, n-C14:0)
   2 Phosphatidylglycerol (ditetradecanoyl, n-C14:0) ⇌ Cardiolipin (tetratetradecanoyl, n-C14:0) + Glycerol  (periplasm)
   Genes: WP_092323464.1

61. Cardiolipin hydrolase (periplasm, n-C14:0)
   Cardiolipin (tetratetradecanoyl, n-C14:0) + H2O → H+ + 1,2-ditetradecanoyl-sn-glycerol 3-phosphate + Phosphatidylglycerol (ditetradecanoyl, n-C14:0)  (periplasm)

62. Phosphatidate phosphatase (periplasmic, n-C14:0)
   H2O + 1,2-ditetradecanoyl-sn-glycerol 3-phosphate → 1,2-Diacyl-sn-glycerol (ditetradecanoyl, n-C14:0) + Phosphate  (periplasm)

63. Cardiolipin synthase (periplasmic, n-C14:1)
   2 Phosphatidylglycerol (ditetradec-7-enoyl, n-C14:1) ⇌ Cardiolipin (tetratetradec-7-enoyl, n-C14:1) + Glycerol  (periplasm)
   Genes: WP_092323464.1

64. Cardiolipin hydrolase (periplasm, n-C14:1)
   Cardiolipin (tetratetradec-7-enoyl, n-C14:1) + H2O → H+ + 1,2-ditetradec-7-enoyl-sn-glycerol 3-phosphate + Phosphatidylglycerol (ditetradec-7-enoyl, n-C14:1)  (periplasm)

65. Phosphatidate phosphatase (periplasmic, n-C14:1)
   H2O + 1,2-ditetradec-7-enoyl-sn-glycerol 3-phosphate → 1,2-Diacyl-sn-glycerol (ditetradec-7-enoyl, n-C14:1) + Phosphate  (periplasm)

66. Cardiolipin synthase (periplasmic, n-C16:1)
   2 Phosphatidylglycerol (dihexadec-9-enoyl, n-C16:1) ⇌ Cardiolipin (tetrahexadec-9-enoyl, n-C16:1) + Glycerol  (periplasm)
   Genes: WP_092323464.1

67. Cardiolipin hydrolase (periplasm, n-C16:1)
   Cardiolipin (tetrahexadec-9-enoyl, n-C16:1) + H2O → H+ + 1,2-dihexadec-9-enoyl-sn-glycerol 3-phosphate + Phosphatidylglycerol (dihexadec-9-enoyl, n-C16:1)  (periplasm)

68. Phosphatidate phosphatase (periplasmic, n-C16:1)
   H2O + 1,2-dihexadec-9-enoyl-sn-glycerol 3-phosphate → 1,2-Diacyl-sn-glycerol (dihexadec-9-enoyl, n-C16:1) + Phosphate  (periplasm)

69. Cardiolipin synthase (periplasmic, n-C18:0)
   2 Phosphatidylglycerol (dioctadecanoyl, n-C18:0) ⇌ Cardiolipin (tetraoctadecanoyl, n-C18:0) + Glycerol  (periplasm)
   Genes: WP_092323464.1

70. Cardiolipin hydrolase (periplasm, n-C18:0)
   Cardiolipin (tetraoctadecanoyl, n-C18:0) + H2O → H+ + 1,2-dioctadecanoyl-sn-glycerol 3-phosphate + Phosphatidylglycerol (dioctadecanoyl, n-C18:0)  (periplasm)

71. Phosphatidate phosphatase (periplasmic, n-C18:0)
   H2O + 1,2-dioctadecanoyl-sn-glycerol 3-phosphate → 1,2-Diacyl-sn-glycerol (dioctadecanoyl, n-C18:0) + Phosphate  (periplasm)

72. Cardiolipin synthase (periplasmic, n-C18:1)
   2 Phosphatidylglycerol (dioctadec-11-enoyl, n-C18:1) ⇌ Cardiolipin (tetraoctadec-11-enoyl, n-C18:1) + Glycerol  (periplasm)
   Genes: WP_092323464.1

73. Cardiolipin hydrolase (periplasm, n-C18:1)
   Cardiolipin (tetraoctadec-11-enoyl, n-C18:1) + H2O → H+ + 1,2-dioctadec-11-enoyl-sn-glycerol 3-phosphate + Phosphatidylglycerol (dioctadec-11-enoyl, n-C18:1)  (periplasm)

74. Phosphatidate phosphatase (periplasmic, n-C18:1)
   H2O + 1,2-dioctadec-11-enoyl-sn-glycerol 3-phosphate → 1,2-Diacyl-sn-glycerol (dioctadec-11-enoyl, n-C18:1) + Phosphate  (periplasm)

75. Phospholipase A1 (phosphatidylethanolamine, n-C12:0) (periplasm)
   H2O + Phosphatidylethanolamine (didodecanoyl, n-C12:0) → 2-Acyl-sn-glycero-3-phosphoethanolamine (n-C12:0) + Dodecanoate (n-C12:0) + H+  (periplasm)

76. Phospholipase A1 (phosphatidylethanolamine, n-C14:0) (periplasm)
   H2O + Phosphatidylethanolamine (ditetradecanoyl, n-C14:0) → 2-Acyl-sn-glycero-3-phosphoethanolamine (n-C14:0) + H+ + Tetradecanoate (n-C14:0)  (periplasm)

77. Phospholipase A1 (phosphatidylethanolamine, n-C14:1) (periplasm)
   H2O + Phosphatidylethanolamine (ditetradec-7-enoyl, n-C14:1) → 2-Acyl-sn-glycero-3-phosphoethanolamine (n-C14:1) + H+ + Tetradecenoate (n-C14:1)  (periplasm)

78. Phospholipase A1 (phosphatidylethanolamine, n-C16:0) (periplasm), EC 3.1.1.32
   H2O + Phosphatidylethanolamine (dihexadecanoyl, n-C16:0) → 2-Acyl-sn-glycero-3-phosphoethanolamine (n-C16:0) + H+ + Hexadecanoate (n-C16:0)  (periplasm)

79. Phospholipase A1 (phosphatidylethanolamine, n-C16:1) (periplasm)
   H2O + Phosphatidylethanolamine (dihexadec-9enoyl, n-C16:1) → 2-Acyl-sn-glycero-3-phosphoethanolamine (n-C16:1) + H+ + Hexadecenoate (n-C16:1)  (periplasm)

80. Phospholipase A1 (phosphatidylethanolamine, n-C18:0) (periplasm), EC 3.1.1.32
   H2O + Phosphatidylethanolamine (dioctadecanoyl, n-C18:0) → 2-Acyl-sn-glycero-3-phosphoethanolamine (n-C18:0) + H+ + Octadecanoate (n-C18:0)  (periplasm)

81. Phospholipase A1 (phosphatidylethanolamine, n-C18:1) (periplasm)
   H2O + Phosphatidylethanolamine (dioctadec-11-enoyl, n-C18:1) → 2-Acyl-sn-glycero-3-phosphoethanolamine (n-C18:1) + H+ + Octadecenoate (n-C18:1)  (periplasm)

Genes: WP_092321468.1, WP_092323464.1, WP_092323274.1, WP_092325212.1, WP_092322466.1, WP_092323653.1, WP_092321566.1, WP_092321877.1, WP_092322184.1, WP_092322288.1, WP_092323256.1, WP_092324764.1, WP_092321460.1, WP_092323932.1

Subsystem: Glycerophospholipid metabolism